L-lysine biosynthesis via DAP pathway in Gardnerella greenwoodii

Class: Amino-acid biosynthesis. Proteins placed by automatic annotation (unreviewed entries).

Sub-pathway: (S)-tetrahydrodipicolinate from L-aspartate
Step 1 of 4: aspartate kinase (EC 2.7.2.4). Genes: CJ216_04910 (A0A2N6RZB0)
  L-aspartate + ATP = 4-phospho-L-aspartate + ADP [RHEA:23776]
Step 2 of 4: aspartate-semialdehyde dehydrogenase (EC 1.2.1.11). Genes: asd (CJ216_04900, A0A2N6RZ63)
  L-aspartate 4-semialdehyde + phosphate + NADP(+) = 4-phospho-L-aspartate + NADPH + H(+) [RHEA:24284]
